Organism: Coffea canephora

Inferred computationally, by protein orthology, from the curated rice pathway; names of forms and residue numbers follow that pathway's proteins.

Steps:

Reaction 1: (-)-(4S)-limonene synthase (plastid)
GPP -> (-)-limonene + PPi
Compartment: plastid stroma
Catalysed by: GSCOC_T00030515001, (4S)-limonene synthase activity (EC 4.2.3.16)
Where:
  GPP = geranyl diphosphate
  (-)-limonene = (4S)-limonene

Members (1): GSCOC_T00030515001

Name of the pathway: Monoterpene biosynthesis
Plant Reactome R-CCN-1119274; GO: monoterpene biosynthetic process (GO:0043693)

Part of: Secondary metabolism